Organism: Tarenaya hassleriana
Source: MapMan bin assignment (PLAZA 5.0)

Genes assigned to this bin (1):
- THA.LOC104801135

MapMan bin: Cellular respiration > oxidative phosphorylation > NADH dehydrogenase complex > non-core modules > alpha subcomplex > component NDUFA7
Identifier: 2.4.1.4.1.6
Parent bin: Cellular respiration > oxidative phosphorylation > NADH dehydrogenase complex > non-core modules > alpha subcomplex
